Organism: Cucumis sativus
Source: MapMan bin assignment (MapMan store resource 536)

Cyclic pyranopterin monophosphate synthase (1):
csav3_7g031490

Accessory protein (1):
csav3_7g025390

MapMan bin: Coenzyme metabolism > molybdenum cofactor biosynthesis > precursor Z biosynthesis
Identifier: 7.1.1
Parent bin: Coenzyme metabolism > molybdenum cofactor biosynthesis
Child terms with annotated genes: Coenzyme metabolism > molybdenum cofactor biosynthesis > precursor Z biosynthesis > cyclic pyranopterin monophosphate synthase (CNX2) (1); Coenzyme metabolism > molybdenum cofactor biosynthesis > precursor Z biosynthesis > accessory protein (CNX3) (1)
